Pathway: Lysine degradation - Metapseudomonas lalkuanensis
KEGG pathway plal00310
Organism: Metapseudomonas lalkuanensis (Prokaryotes > Bacteria > other Gammaproteobacteria > Metapseudomonas)
The steps and any description are KEGG's general ones. This genome's genes are matched to them by orthology.
Class: Metabolism > Amino acid metabolism

Lysine degradation, bacteria, L-lysine => glutarate => succinate/acetyl-CoA (module M00957, complete in this genome)
(1) L-Lysine => 5-Aminopentanamide. L-Lysine + Oxygen <=> 5-Aminopentanamide + CO2 + H2O (R00449, EC 1.13.12.2). Catalysed by lysine 2-monooxygenase: FXN65_02360.
(2) 5-Aminopentanamide => 5-Aminopentanoate. 5-Aminopentanamide + H2O <=> 5-Aminopentanoate + Ammonia (R02273, EC 3.5.1.30). Catalysed by 5-aminopentanamidase: FXN65_02355.
(3) 5-Aminopentanoate <=> 5-Oxopentanoate. 5-Aminopentanoate + 2-Oxoglutarate <=> 5-Oxopentanoate + L-Glutamate (R02274, EC 2.6.1.48). Catalysed by 4-aminobutyrate aminotransferase / (S)-3-amino-2-methylpropionate transaminase / 5-aminovalerate transaminase: gabT (FXN65_20300); 5-aminovalerate/4-aminobutyrate aminotransferase: gabT (FXN65_00745).
(4) 5-Oxopentanoate <=> Glutarate. 5-Oxopentanoate + NAD+ + H2O <=> Glutarate + NADH + H+ (R02401, EC 1.2.1.20). Catalysed by succinate-semialdehyde dehydrogenase / glutarate-semialdehyde dehydrogenase: gabD (FXN65_00740), gabD (FXN65_16240), FXN65_20170, FXN65_20325.
(5) Glutarate + 2-Oxoglutarate => (S)-2-Hydroxyglutarate + Succinate. Reaction R12216. No gene is listed for this step.
(6) (S)-2-Hydroxyglutarate => 2-Oxoglutarate. Reaction R12217. No gene is listed for this step.
(7) From the product of step 4: Glutarate => Glutaryl-CoA. Glutarate + Succinyl-CoA <=> Glutaryl-CoA + Succinate (R13035, EC 2.8.3.-). Catalysed by glutaryl-CoA transferase: FXN65_00685, FXN65_13625.
(8) Glutaryl-CoA => Crotonoyl-CoA. Glutaryl-CoA + Electron-transferring flavoprotein <=> Crotonoyl-CoA + Reduced electron-transferring flavoprotein + CO2 (R02488, EC 1.3.8.6). Catalysed by glutaryl-CoA dehydrogenase: FXN65_00680.
(9) Crotonoyl-CoA => (S)-3-Hydroxybutanoyl-CoA. (S)-3-Hydroxybutanoyl-CoA <=> Crotonoyl-CoA + H2O (R03026, EC 4.2.1.17). Catalysed by enoyl-CoA hydratase: FXN65_11715, FXN65_11840, FXN65_16310; 3-hydroxyacyl-CoA dehydrogenase / enoyl-CoA hydratase / 3-hydroxybutyryl-CoA epimerase: FXN65_17080; 3-hydroxyacyl-CoA dehydrogenase / enoyl-CoA hydratase / 3-hydroxybutyryl-CoA epimerase / enoyl-CoA isomerase: fadB (FXN65_09810).
(10) (S)-3-Hydroxybutanoyl-CoA <=> Acetoacetyl-CoA. (S)-3-Hydroxybutanoyl-CoA + NAD+ <=> Acetoacetyl-CoA + NADH + H+ (R01975, EC 1.1.1.35). Catalysed by 3-hydroxyacyl-CoA dehydrogenase / enoyl-CoA hydratase / 3-hydroxybutyryl-CoA epimerase: FXN65_17080; 3-hydroxyacyl-CoA dehydrogenase / enoyl-CoA hydratase / 3-hydroxybutyryl-CoA epimerase / enoyl-CoA isomerase: fadB.
(11) Acetoacetyl-CoA => Acetyl-CoA. 2 Acetyl-CoA <=> CoA + Acetoacetyl-CoA (R00238, EC 2.3.1.9). Catalysed by acetyl-CoA C-acetyltransferase: FXN65_10970, FXN65_11830, FXN65_13755, FXN65_17085, FXN65_23060, FXN65_23670, FXN65_24615.

Further reactions
L-Lysine <=> D-Lysine (R00460, EC 5.1.1.10). Catalysed by amino-acid racemase: FXN65_25725.
Delta1-Piperideine-2-carboxylate => L-Pipecolate. L-Pipecolate + NADP+ <=> Delta1-Piperideine-2-carboxylate + NADPH + H+ (R02203, EC 1.5.1.21). Catalysed by delta1-piperideine-2-carboxylate reductase: FXN65_03325.
L-Pipecolate => (S)-2,3,4,5-Tetrahydropyridine-2-carboxylate. (S)-2,3,4,5-Tetrahydropyridine-2-carboxylate <=> L-Pipecolate (R08414). Catalysed by L-pipecolate oxidase: FXN65_25210.
L-2-Aminoadipate 6-semialdehyde <=> L-2-Aminoadipate (R13037). Catalysed by L-aminoadipate-semialdehyde dehydrogenase: FXN65_25215.
[Dihydrolipoyllysine-residue succinyltransferase] S-glutaryldihydrolipoyllysine => Glutaryl-CoA. Glutaryl-CoA + Enzyme N6-(dihydrolipoyl)lysine <=> CoA + [Dihydrolipoyllysine-residue succinyltransferase] S-glutaryldihydrolipoyllysine (R02571, EC 2.3.1.61). Catalysed by 2-oxoglutarate dehydrogenase E2 component (dihydrolipoamide succinyltransferase): odhB (FXN65_10080).
Enzyme N6-(dihydrolipoyl)lysine => Enzyme N6-(lipoyl)lysine. Enzyme N6-(dihydrolipoyl)lysine + NAD+ <=> Enzyme N6-(lipoyl)lysine + NADH + H+ (R07618, EC 1.8.1.4). Catalysed by dihydrolipoyl dehydrogenase: lpdA (FXN65_10085), lpdA (FXN65_15840).
5-Aminopentanal => 5-Aminopentanoate. 5-Aminopentanal + NAD+ + H2O <=> 5-Aminopentanoate + NADH + H+ (R12215, EC 1.2.1.19). Catalysed by aminobutyraldehyde dehydrogenase: FXN65_10355, FXN65_22250, FXN65_22275.
L-Hydroxylysine => 5-Phosphooxy-L-lysine. GTP + L-Hydroxylysine <=> GDP + 5-Phosphooxy-L-lysine (R03378, EC 2.7.1.81). Catalysed by hydroxylysine kinase: FXN65_20400.
4-Trimethylammoniobutanal => 4-Trimethylammoniobutanoate. 4-Trimethylammoniobutanal + NAD+ + H2O <=> 4-Trimethylammoniobutanoate + NADH + H+ (R03283, EC 1.2.1.3). Catalysed by aldehyde dehydrogenase (NAD+): FXN65_15160, FXN65_15935, FXN65_20385.

Compounds on the reference map, across all species
Acetyl-CoA; 2-Oxoglutarate; Glycine; Succinate; L-Lysine; Thiamin diphosphate; Butanoyl-CoA; Acetoacetate; 2-Oxoadipate; Acetoacetyl-CoA; L-Pipecolate; 5-Aminopentanoate; N6-(L-1,3-Dicarboxypropyl)-L-lysine; (S)-2,3,4,5-Tetrahydropyridine-2-carboxylate; Carnitine; Glutarate; Glutaryl-CoA; D-Lysine; Crotonoyl-CoA; L-2-Aminoadipate; 5-Aminopentanamide; (R)-2-Hydroxyglutarate; (3S)-3,6-Diaminohexanoate; (S)-3-Hydroxybutanoyl-CoA; 4-Trimethylammoniobutanal; 4-Trimethylammoniobutanoate; (3S,5S)-3,5-Diaminohexanoate; Procollagen 5-hydroxy-L-lysine; (3S)-3-Hydroxy-N6,N6,N6-trimethyl-L-lysine; Cadaverine; Protein lysine; N6-Acetyl-L-lysine; 5-Acetamidopentanoate; (S)-2-Hydroxyglutarate; 6-Amino-2-oxohexanoate; 5-Oxopentanoate; 5-Phosphooxy-L-lysine; (S)-5-Amino-3-oxohexanoic acid; N6,N6,N6-Trimethyl-L-lysine; D-Lysopine; L-2-Aminoadipate 6-semialdehyde; Delta1-Piperideine-2-carboxylate; 5-(D-Galactosyloxy)-L-lysine-procollagen; (2R,5S)-2,5-Diaminohexanoate; L-3-Aminobutyryl-CoA; Protein N6-methyl-L-lysine; Protein N6,N6-dimethyl-L-lysine; Protein N6,N6,N6-trimethyl-L-lysine; 6-Acetamido-2-oxohexanoate; 2-Amino-5-oxohexanoate; [Dihydrolipoyllysine-residue succinyltransferase] S-glutaryldihydrolipoyllysine; 5-Aminopentanal; Enzyme N6-(lipoyl)lysine; Enzyme N6-(dihydrolipoyl)lysine; L-Hydroxylysine; 4-Carboxy-1-hydroxybutyryl-ThPP

Modules complete in this genome
Lysine degradation, bacteria, L-lysine => glutarate => succinate/acetyl-CoA (M00957)

Related pathways
Citrate cycle (TCA cycle); Lysine biosynthesis; Penicillin and cephalosporin biosynthesis; Biotin metabolism
